Organism: Desulfuromonas thiophila. Proteins placed by automatic annotation (unreviewed entries).

Sub-pathway: (S)-dihydroorotate from bicarbonate
Step 1 of 3: carbamoyl-phosphate synthase (glutamine-hydrolyzing) (EC 6.3.5.5); glutaminase (EC 3.5.1.2). Genes: carA (SAMN05661003_11925, A0A1G7EC10)
  hydrogencarbonate + L-glutamine + 2 ATP + H2O = carbamoyl phosphate + L-glutamate + 2 ADP + phosphate + 2 H(+) [RHEA:18633]
  L-glutamine + H2O = L-glutamate + NH4(+) [RHEA:15889]
Step 1 of 3: carbamoyl-phosphate synthase (glutamine-hydrolyzing) (EC 6.3.5.5); carbamoyl-phosphate synthase (ammonia) (EC 6.3.4.16). Genes: carB (SAMN05661003_10392, A0A1G6ZRL0), carB (SAMN05661003_11926, A0A1G7EC90)
  hydrogencarbonate + L-glutamine + 2 ATP + H2O = carbamoyl phosphate + L-glutamate + 2 ADP + phosphate + 2 H(+) [RHEA:18633]
  hydrogencarbonate + NH4(+) + 2 ATP = carbamoyl phosphate + 2 ADP + phosphate + 2 H(+) [RHEA:18029]
Step 2 of 3: aspartate carbamoyltransferase (EC 2.1.3.2). Genes: pyrB (SAMN05661003_11923, A0A1G7EBU3)
  carbamoyl phosphate + L-aspartate = N-carbamoyl-L-aspartate + phosphate + H(+) [RHEA:20013]
Step 3 of 3: dihydroorotase (EC 3.5.2.3). Genes: pyrC (SAMN05661003_11924, A0A1G7EBZ2)
  (S)-dihydroorotate + H2O = N-carbamoyl-L-aspartate + H(+) [RHEA:24296]

Sub-pathway: UMP from orotate
Step 1 of 2: orotate phosphoribosyltransferase (EC 2.4.2.10). Genes: pyrE (SAMN05661003_10963, A0A1G7CEV1)
  orotidine 5'-phosphate + diphosphate = orotate + 5-phospho-alpha-D-ribose 1-diphosphate [RHEA:10380]
Step 2 of 2: orotidine-5'-phosphate decarboxylase (EC 4.1.1.23). Genes: pyrF (SAMN05661003_102103, A0A1G6YQ09)
  orotidine 5'-phosphate + H(+) = UMP + CO2 [RHEA:11596]

Not placed at a step:
Member. Genes: pyrD (SAMN05661003_11127, A0A1G7CWZ7)
  (S)-dihydroorotate + A = orotate + AH2 [RHEA:18073]
Other members. Genes: pyrK (SAMN05661003_11126, A0A1G7CXD8)

Pathway: UMP biosynthesis via de novo pathway (pyrimidine metabolism) in Desulfuromonas thiophila.
